Lipoprotein biosynthesis (signal peptide cleavage) in Mesoplasma chauliocola

Class: Protein modification. Proteins placed by automatic annotation (unreviewed entries).

Other members. Genes: lspA (CK556_02200, A0A249SNF7)
